Cellular respiration > oxidative phosphorylation > alternative NAD(P)H dehydrogenase activities > type-II NAD(P)H dehydrogenase activities > NAD(P)H dehydrogenase (NDB)
Carica papaya, MapMan bin assignment (PLAZA 5.0)

Identifier: 2.4.2.1.2
Parent bin: Cellular respiration > oxidative phosphorylation > alternative NAD(P)H dehydrogenase activities > type-II NAD(P)H dehydrogenase activities

Genes assigned to this bin (3):
- Cpa.g.sc27.129
- Cpa.g.sc34.91
- Cpa.g.sc34.92
